5-phospho-alpha-D-ribose 1-diphosphate biosynthesis in Caldicellulosiruptor acetigenus I77R1B

Class: Metabolic intermediate biosynthesis. Proteins placed by automatic annotation (unreviewed entries).

Sub-pathway: 5-phospho-alpha-D-ribose 1-diphosphate from D-ribose 5-phosphate (route I)
Step 1 of 1: ribose-phosphate diphosphokinase (EC 2.7.6.1). Genes: prs (Calkr_0594, E4S9Z8)
  D-ribose 5-phosphate + ATP = 5-phospho-alpha-D-ribose 1-diphosphate + AMP + H(+) [RHEA:15609]

Not placed at a step:
Member: phosphopentomutase (EC 5.4.2.7). Genes: deoB (Calkr_0899, E4S4Q3)
  alpha-D-ribose 1-phosphate = D-ribose 5-phosphate [RHEA:18793]
  2-deoxy-alpha-D-ribose 1-phosphate = 2-deoxy-D-ribose 5-phosphate [RHEA:27658]
